# Carbon fixation in photosynthetic organisms - Haloarcula marismortui ATCC 33800
KEGG pathway hsin00710
Organism: Haloarcula marismortui ATCC 33800 (Prokaryotes > Archaea > Methanobacteriota > Haloarcula)
Genes are placed on KEGG's reference pathway by orthology. The organism may not use every step.
Class: Metabolism > Energy metabolism

CAM (Crassulacean acid metabolism), dark (module M00168, complete in this genome)
1. Phosphoenolpyruvate + CO2 => Oxaloacetate. Orthophosphate + Oxaloacetate <=> H2O + Phosphoenolpyruvate + CO2 (R00345, EC 4.1.1.31). Catalysed by phosphoenolpyruvate carboxylase: ppc (KDQ40_07170).
2. Oxaloacetate => (S)-Malate. (S)-Malate + NAD+ <=> Oxaloacetate + NADH + H+ (R00342, EC 1.1.1.37). Catalysed by malate dehydrogenase: KDQ40_13695.

Further reactions
3-Phospho-D-glycerate => 3-Phospho-D-glyceroyl phosphate. ATP + 3-Phospho-D-glycerate <=> ADP + 3-Phospho-D-glyceroyl phosphate (R01512, EC 2.7.2.3). Catalysed by phosphoglycerate kinase: KDQ40_15340.
3-Phospho-D-glyceroyl phosphate => D-Glyceraldehyde 3-phosphate. D-Glyceraldehyde 3-phosphate + Orthophosphate + NAD+ <=> 3-Phospho-D-glyceroyl phosphate + NADH + H+ (R01061, EC 1.2.1.12, 1.2.1.59). Catalysed by glyceraldehyde 3-phosphate dehydrogenase (phosphorylating): gap (KDQ40_15345); glyceraldehyde-3-phosphate dehydrogenase (NAD(P)+) (phosphorylating): KDQ40_15705.
3-Phospho-D-glyceroyl phosphate => D-Glyceraldehyde 3-phosphate. D-Glyceraldehyde 3-phosphate + Orthophosphate + NADP+ <=> 3-Phospho-D-glyceroyl phosphate + NADPH + H+ (R01063, EC 1.2.1.59). Catalysed by glyceraldehyde-3-phosphate dehydrogenase (NAD(P)+) (phosphorylating): KDQ40_15705.
D-Glyceraldehyde 3-phosphate <=> Glycerone phosphate (R01015, EC 5.3.1.1). Catalysed by triosephosphate isomerase (TIM): tpiA (KDQ40_07950).
D-Glyceraldehyde 3-phosphate + Glycerone phosphate => D-Fructose 1,6-bisphosphate. D-Fructose 1,6-bisphosphate <=> Glycerone phosphate + D-Glyceraldehyde 3-phosphate (R01068, EC 4.1.2.13). Catalysed by fructose-bisphosphate aldolase, class I: KDQ40_08090.
D-Fructose 1,6-bisphosphate => D-Fructose 6-phosphate. D-Fructose 1,6-bisphosphate + H2O <=> D-Fructose 6-phosphate + Orthophosphate (R00762, EC 3.1.3.11). Catalysed by fructose-1,6-bisphosphatase I: KDQ40_04735, KDQ40_06385.
D-Erythrose 4-phosphate + Glycerone phosphate => Sedoheptulose 1,7-bisphosphate. Sedoheptulose 1,7-bisphosphate <=> Glycerone phosphate + D-Erythrose 4-phosphate (R01829, EC 4.1.2.13). Catalysed by fructose-bisphosphate aldolase, class I: KDQ40_08090.
D-Ribose 5-phosphate <=> D-Ribulose 5-phosphate (R01056, EC 5.3.1.6). Catalysed by ribose 5-phosphate isomerase A: rpiA (KDQ40_14280).
(S)-Malate <=> Pyruvate + CO2. (S)-Malate + NADP+ <=> Pyruvate + CO2 + NADPH + H+ (R00216, EC 1.1.1.40). Catalysed by malate dehydrogenase (oxaloacetate-decarboxylating)(NADP+): KDQ40_01975.

Modules complete in this genome
CAM (Crassulacean acid metabolism), dark (M00168)
